Glycerophospholipid metabolism in Sinosporangium album

Class: Membrane lipid metabolism. Proteins placed by automatic annotation (unreviewed entries).

Member: glycerol-3-phosphate dehydrogenase [NAD(P)(+)] (EC 1.1.1.94); glycerol-3-phosphate dehydrogenase (NAD(+)) (EC 1.1.1.8). Genes: gpsA (SAMN05421505_11357, A0A1G8AZJ1)
  sn-glycerol 3-phosphate + NAD(+) = dihydroxyacetone phosphate + NADH + H(+) [RHEA:11092]
  sn-glycerol 3-phosphate + NADP(+) = dihydroxyacetone phosphate + NADPH + H(+) [RHEA:11096]
